Ligand: NPB
Organism: Canis lupus familiaris

Receptors in cell-cell communication lists:
NPBWR1: listed by ConnectomeDB2025; inferred from the human pair; PMID 12118011, 12401809